L-serine biosynthesis in Marilutibacter maris

Class: Amino-acid biosynthesis. Proteins placed by automatic annotation (unreviewed entries).

Sub-pathway: L-serine from 3-phospho-D-glycerate
Step 1 of 3: phosphoglycerate dehydrogenase (EC 1.1.1.95); 2-oxoglutarate reductase (EC 1.1.1.399). Genes: C9I47_2273 (A0A2U9T5C0)
  (2R)-3-phosphoglycerate + NAD(+) = 3-phosphooxypyruvate + NADH + H(+) [RHEA:12641]
  (R)-2-hydroxyglutarate + NAD(+) = 2-oxoglutarate + NADH + H(+) [RHEA:49612]
Step 2 of 3: phosphoserine transaminase (EC 2.6.1.52). Genes: serC (C9I47_1688, A0A2U9T4E9)
  O-phospho-L-serine + 2-oxoglutarate = 3-phosphooxypyruvate + L-glutamate [RHEA:14329]
  4-(phosphooxy)-L-threonine + 2-oxoglutarate = (R)-3-hydroxy-2-oxo-4-phosphooxybutanoate + L-glutamate [RHEA:16573]
